One subsystem of EMBL GEMs Frankia discariae BCU110501, a genome-scale metabolic model of Frankia discariae BCU110501: 12 reactions and 12 genes.
The model file names no subsystems; reactions are grouped by the subsystem or pathway that their identifiers have in BiGG, VMH, KEGG or MetaCyc, so a group may be only a fragment of its pathway.

1. Allantoate amidinohydrolase  reversible, EC 3.5.3.4
   Allantoate + H2O ⇌ (-)-Ureidoglycolate + Urea  (cytosol)
   Genes: WP_018503759.1

2. N-Formyl-L-glutamate amidohydrolase, EC 3.5.1.68
   H2O + N-Formyl-L-glutamate → Formate + L-Glutamate + 2 H+  (cytosol)

3. Histidinol-phosphate transaminase, EC 2.6.1.9
   L-Glutamate + 3-(Imidazol-4-yl)-2-oxopropyl phosphate → 2-Oxoglutarate + L-Histidinol phosphate  (cytosol)
   Genes: WP_018503165.1

4. Histidinol-phosphatase, EC 3.1.3.15
   H2O + L-Histidinol phosphate → L-Histidinol + Phosphate  (cytosol)
   Genes: WP_018502269.1 or WP_018503907.1

5. Histidinol dehydrogenase, EC 1.1.1.23
   H2O + L-Histidinol + 2 NAD+ → 3 H+ + L-Histidine + 2 NADH  (cytosol)
   Genes: WP_018503164.1

6. Phosphoribosylpyrophosphate synthetase, EC 2.7.6.1
   ATP + Alpha-D-Ribose 5-phosphate ⇌ AMP + H+ + 5-Phospho-alpha-D-ribose 1-diphosphate  (cytosol)
   Genes: WP_018502076.1

7. ATP phosphoribosyltransferase, EC 2.4.2.17
   ATP + 5-Phospho-alpha-D-ribose 1-diphosphate → Diphosphate + 1-(5-Phosphoribosyl)-ATP  (cytosol)
   Genes: WP_084647303.1

8. Phosphoribosyl-ATP pyrophosphatase, EC 3.6.1.31
   H2O + 1-(5-Phosphoribosyl)-ATP → H+ + Diphosphate + 1-(5-Phosphoribosyl)-AMP  (cytosol)
   Genes: WP_051105822.1

9. Phosphoribosyl-AMP cyclohydrolase, EC 3.5.4.19
   H2O + 1-(5-Phosphoribosyl)-AMP → 1-(5-Phosphoribosyl)-5-[(5-phosphoribosylamino)methylideneamino]imidazole-4-carboxamide  (cytosol)
   Genes: WP_018503175.1

10. 1-(5-phosphoribosyl)-5-[(5-phosphoribosylamino)methylideneamino)imidazole-4-carboxamide isomerase, EC 5.3.1.16
   1-(5-Phosphoribosyl)-5-[(5-phosphoribosylamino)methylideneamino]imidazole-4-carboxamide ⇌ 5-[(5-phospho-1-deoxyribulos-1-ylamino)methylideneamino]-1-(5-phosphoribosyl)imidazole-4-carboxamide  (cytosol)
   Genes: WP_020572557.1

11. Imidazole-glycerol-3-phosphate synthase, EC 4.1.3.-
   L-Glutamine + 5-[(5-phospho-1-deoxyribulos-1-ylamino)methylideneamino]-1-(5-phosphoribosyl)imidazole-4-carboxamide → 5-Amino-1-(5-Phospho-D-ribosyl)imidazole-4-carboxamide + D-erythro-1-(Imidazol-4-yl)glycerol 3-phosphate + L-Glutamate + H+  (cytosol)
   Genes: WP_018503172.1

12. Imidazoleglycerol-phosphate dehydratase, EC 4.2.1.19
   D-erythro-1-(Imidazol-4-yl)glycerol 3-phosphate → H2O + 3-(Imidazol-4-yl)-2-oxopropyl phosphate  (cytosol)
   Genes: WP_018503166.1

Genes: WP_018503759.1, WP_084647303.1, WP_018503164.1, WP_018502269.1, WP_018503907.1, WP_018503165.1, WP_018503172.1, WP_018503166.1, WP_018503175.1, WP_051105822.1, WP_020572557.1, WP_018502076.1

Subsystem: Histidine metabolism